AMP biosynthesis via de novo pathway in Lophium mytilinum

Class: Purine metabolism. Proteins placed by automatic annotation (unreviewed entries).

Sub-pathway: AMP from IMP
Step 1 of 2: adenylosuccinate synthase (EC 6.3.4.4). Genes: BU16DRAFT_523123 (A0A6A6R701), BU16DRAFT_243690 (A0A6A6R902)
  IMP + L-aspartate + GTP = N(6)-(1,2-dicarboxyethyl)-AMP + GDP + phosphate + 2 H(+) [RHEA:15753]
Step 2 of 2: adenylosuccinate lyase (EC 4.3.2.2). Genes: BU16DRAFT_132136 (A0A6A6QEV6)
  (2S)-2-[5-amino-1-(5-phospho-beta-D-ribosyl)imidazole-4-carboxamido]succinate = 5-amino-1-(5-phospho-beta-D-ribosyl)imidazole-4-carboxamide + fumarate [RHEA:23920]
  N(6)-(1,2-dicarboxyethyl)-AMP = fumarate + AMP [RHEA:16853]
